Multi-process regulation > G-protein-dependent signalling > G-protein coupled receptor (GPCR)
Eragrostis curvula, MapMan bin assignment (PLAZA 5.0)

Identifier: 27.9.1
Parent bin: Multi-process regulation > G-protein-dependent signalling

Genes assigned to this bin (2):
- EJB05_45829
- EJB05_45830
